Organism: Brassica rapa
Source: MapMan bin assignment (PLAZA 5.0)

Class-CCD1 cleavage dioxygenase (3):
BraA09t41000Z, BraA04t15726Z, BraA09t40999Z

Class-CCD4 cleavage dioxygenase (2):
BraA01t01059Z, BraA08t33415Z

MapMan bin: Secondary metabolism > terpenoids > carotenoid biosynthesis > apocarotenoids
Identifier: 9.1.6.3
Parent bin: Secondary metabolism > terpenoids > carotenoid biosynthesis
Child terms with annotated genes: Secondary metabolism > terpenoids > carotenoid biosynthesis > apocarotenoids > class-CCD1 carotenoid cleavage dioxygenase (3); Secondary metabolism > terpenoids > carotenoid biosynthesis > apocarotenoids > class-CCD4 carotenoid cleavage dioxygenase (2)
